# Fatty acid biosynthesis - Rickettsia felis
KEGG pathway rfe00061
Organism: Rickettsia felis (Prokaryotes > Bacteria > Alphaproteobacteria > Rickettsia)
Genes are placed on KEGG's reference pathway by orthology. The organism may not use every step.
Class: Metabolism > Lipid metabolism

Fatty acid biosynthesis, elongation (module M00083, complete in this genome)
Step 1: Acetyl-[acyl-carrier protein] + Malonyl-[acyl-carrier protein] => Acetoacetyl-[acp]. Acetyl-[acyl-carrier protein] + Malonyl-[acyl-carrier protein] <=> Acetoacetyl-[acp] + CO2 + Acyl-carrier protein (R04355, EC 2.3.1.179). Catalysed by 3-oxoacyl-[acyl-carrier-protein] synthase II: fabF (RF_1224).
Step 2: Acetoacetyl-[acp] <=> (3R)-3-Hydroxybutanoyl-[acyl-carrier protein]. (3R)-3-Hydroxybutanoyl-[acyl-carrier protein] + NADP+ <=> Acetoacetyl-[acp] + NADPH + H+ (R04533, EC 1.1.1.100). Catalysed by 3-oxoacyl-[acyl-carrier protein] reductase: fabG (RF_1222).
Step 3: (3R)-3-Hydroxybutanoyl-[acyl-carrier protein] <=> But-2-enoyl-[acyl-carrier protein]. (3R)-3-Hydroxybutanoyl-[acyl-carrier protein] <=> But-2-enoyl-[acyl-carrier protein] + H2O (R04428, EC 4.2.1.59). Catalysed by 3-hydroxyacyl-[acyl-carrier-protein] dehydratase: fabZ (RF_0007).
Step 4: But-2-enoyl-[acyl-carrier protein] <=> Butyryl-[acp]. Butyryl-[acp] + NAD+ <=> But-2-enoyl-[acyl-carrier protein] + NADH + H+ (R04429, EC 1.3.1.9). Catalysed by enoyl-[acyl-carrier protein] reductase I: fabI (RF_0575). Alternatively: Butyryl-[acp] + NADP+ <=> But-2-enoyl-[acyl-carrier protein] + NADPH + H+ (R04430, EC 1.3.1.10). Catalysed by enoyl-[acyl-carrier protein] reductase I: fabI.
Step 5: Butyryl-[acp] + Malonyl-[acyl-carrier protein] => 3-Oxohexanoyl-[acp]. Butyryl-[acp] + Malonyl-[acyl-carrier protein] <=> 3-Oxohexanoyl-[acp] + CO2 + Acyl-carrier protein (R04952, EC 2.3.1.179). Catalysed by 3-oxoacyl-[acyl-carrier-protein] synthase II: fabF.
Step 6: 3-Oxohexanoyl-[acp] <=> (3R)-3-Hydroxyhexanoyl-[acyl-carrier protein]. (3R)-3-Hydroxyhexanoyl-[acyl-carrier protein] + NADP+ <=> 3-Oxohexanoyl-[acp] + NADPH + H+ (R04953, EC 1.1.1.100). Catalysed by 3-oxoacyl-[acyl-carrier protein] reductase: fabG.
Step 7: (3R)-3-Hydroxyhexanoyl-[acyl-carrier protein] <=> trans-Hex-2-enoyl-[acp]. (3R)-3-Hydroxyhexanoyl-[acyl-carrier protein] <=> trans-Hex-2-enoyl-[acp] + H2O (R04954, EC 4.2.1.59). Catalysed by 3-hydroxyacyl-[acyl-carrier-protein] dehydratase: fabZ.
Step 8: trans-Hex-2-enoyl-[acp] <=> Hexanoyl-[acp]. Hexanoyl-[acp] + NAD+ <=> trans-Hex-2-enoyl-[acp] + NADH + H+ (R04955, EC 1.3.1.9). Catalysed by enoyl-[acyl-carrier protein] reductase I: fabI. Alternatively: Hexanoyl-[acp] + NADP+ <=> trans-Hex-2-enoyl-[acp] + NADPH + H+ (R04956, EC 1.3.1.10). Catalysed by enoyl-[acyl-carrier protein] reductase I: fabI.
Step 9: Hexanoyl-[acp] + Malonyl-[acyl-carrier protein] => 3-Oxooctanoyl-[acp]. Hexanoyl-[acp] + Malonyl-[acyl-carrier protein] <=> 3-Oxooctanoyl-[acp] + CO2 + Acyl-carrier protein (R04957, EC 2.3.1.179). Catalysed by 3-oxoacyl-[acyl-carrier-protein] synthase II: fabF.
Step 10: 3-Oxooctanoyl-[acp] <=> (3R)-3-Hydroxyoctanoyl-[acyl-carrier protein]. (3R)-3-Hydroxyoctanoyl-[acyl-carrier protein] + NADP+ <=> 3-Oxooctanoyl-[acp] + NADPH + H+ (R04536, EC 1.1.1.100). Catalysed by 3-oxoacyl-[acyl-carrier protein] reductase: fabG.
Step 11: (3R)-3-Hydroxyoctanoyl-[acyl-carrier protein] <=> trans-Oct-2-enoyl-[acp]. (3R)-3-Hydroxyoctanoyl-[acyl-carrier protein] <=> trans-Oct-2-enoyl-[acp] + H2O (R04537, EC 4.2.1.59). Catalysed by 3-hydroxyacyl-[acyl-carrier-protein] dehydratase: fabZ.
Step 12: trans-Oct-2-enoyl-[acp] <=> Octanoyl-[acp]. Octanoyl-[acp] + NAD+ <=> trans-Oct-2-enoyl-[acp] + NADH + H+ (R04958, EC 1.3.1.9). Catalysed by enoyl-[acyl-carrier protein] reductase I: fabI. Alternatively: Octanoyl-[acp] + NADP+ <=> trans-Oct-2-enoyl-[acp] + NADPH + H+ (R04959, EC 1.3.1.10). Catalysed by enoyl-[acyl-carrier protein] reductase I: fabI.
Step 13: Octanoyl-[acp] + Malonyl-[acyl-carrier protein] => 3-Oxodecanoyl-[acp]. Octanoyl-[acp] + Malonyl-[acyl-carrier protein] <=> 3-Oxodecanoyl-[acp] + CO2 + Acyl-carrier protein (R04960, EC 2.3.1.179). Catalysed by 3-oxoacyl-[acyl-carrier-protein] synthase II: fabF.
Step 14: 3-Oxodecanoyl-[acp] <=> (3R)-3-Hydroxydecanoyl-[acyl-carrier protein]. (3R)-3-Hydroxydecanoyl-[acyl-carrier protein] + NADP+ <=> 3-Oxodecanoyl-[acp] + NADPH (R04534, EC 1.1.1.100). Catalysed by 3-oxoacyl-[acyl-carrier protein] reductase: fabG.
Step 15: (3R)-3-Hydroxydecanoyl-[acyl-carrier protein] <=> trans-Dec-2-enoyl-[acp]. (3R)-3-Hydroxydecanoyl-[acyl-carrier protein] <=> trans-Dec-2-enoyl-[acp] + H2O (R04535, EC 4.2.1.59). Catalysed by 3-hydroxyacyl-[acyl-carrier-protein] dehydratase: fabZ.
Step 16: trans-Dec-2-enoyl-[acp] <=> Decanoyl-[acp]. Decanoyl-[acp] + NAD+ <=> trans-Dec-2-enoyl-[acp] + NADH + H+ (R04961, EC 1.3.1.9). Catalysed by enoyl-[acyl-carrier protein] reductase I: fabI. Alternatively: Decanoyl-[acp] + NADP+ <=> trans-Dec-2-enoyl-[acp] + NADPH + H+ (R04962, EC 1.3.1.10). Catalysed by enoyl-[acyl-carrier protein] reductase I: fabI.
Step 17: Decanoyl-[acp] + Malonyl-[acyl-carrier protein] => 3-Oxododecanoyl-[acp]. Decanoyl-[acp] + Malonyl-[acyl-carrier protein] <=> 3-Oxododecanoyl-[acp] + CO2 + Acyl-carrier protein (R04963, EC 2.3.1.179). Catalysed by 3-oxoacyl-[acyl-carrier-protein] synthase II: fabF.
Step 18: 3-Oxododecanoyl-[acp] <=> (3R)-3-Hydroxydodecanoyl-[acyl-carrier protein]. (3R)-3-Hydroxydodecanoyl-[acyl-carrier protein] + NADP+ <=> 3-Oxododecanoyl-[acp] + NADPH + H+ (R04964, EC 1.1.1.100). Catalysed by 3-oxoacyl-[acyl-carrier protein] reductase: fabG.
Step 19: (3R)-3-Hydroxydodecanoyl-[acyl-carrier protein] <=> trans-Dodec-2-enoyl-[acp]. (3R)-3-Hydroxydodecanoyl-[acyl-carrier protein] <=> trans-Dodec-2-enoyl-[acp] + H2O (R04965, EC 4.2.1.59). Catalysed by 3-hydroxyacyl-[acyl-carrier-protein] dehydratase: fabZ.
Step 20: trans-Dodec-2-enoyl-[acp] <=> Dodecanoyl-[acyl-carrier protein]. Dodecanoyl-[acyl-carrier protein] + NAD+ <=> trans-Dodec-2-enoyl-[acp] + NADH + H+ (R04724, EC 1.3.1.9). Catalysed by enoyl-[acyl-carrier protein] reductase I: fabI. Alternatively: Dodecanoyl-[acyl-carrier protein] + NADP+ <=> trans-Dodec-2-enoyl-[acp] + NADPH + H+ (R04725, EC 1.3.1.10). Catalysed by enoyl-[acyl-carrier protein] reductase I: fabI.
Step 21: Dodecanoyl-[acyl-carrier protein] + Malonyl-[acyl-carrier protein] => 3-Oxotetradecanoyl-[acp]. Dodecanoyl-[acyl-carrier protein] + Malonyl-[acyl-carrier protein] <=> 3-Oxotetradecanoyl-[acp] + CO2 + Acyl-carrier protein (R04726, EC 2.3.1.179). Catalysed by 3-oxoacyl-[acyl-carrier-protein] synthase II: fabF.
Step 22: 3-Oxotetradecanoyl-[acp] <=> (3R)-3-Hydroxytetradecanoyl-[acyl-carrier protein]. (3R)-3-Hydroxytetradecanoyl-[acyl-carrier protein] + NADP+ <=> 3-Oxotetradecanoyl-[acp] + NADPH + H+ (R04566, EC 1.1.1.100). Catalysed by 3-oxoacyl-[acyl-carrier protein] reductase: fabG.
Step 23: (3R)-3-Hydroxytetradecanoyl-[acyl-carrier protein] <=> trans-Tetradec-2-enoyl-[acp]. (3R)-3-Hydroxytetradecanoyl-[acyl-carrier protein] <=> trans-Tetradec-2-enoyl-[acp] + H2O (R04568, EC 4.2.1.59). Catalysed by 3-hydroxyacyl-[acyl-carrier-protein] dehydratase: fabZ.
Step 24: trans-Tetradec-2-enoyl-[acp] <=> Tetradecanoyl-[acp]. Tetradecanoyl-[acp] + NAD+ <=> trans-Tetradec-2-enoyl-[acp] + NADH + H+ (R04966, EC 1.3.1.9). Catalysed by enoyl-[acyl-carrier protein] reductase I: fabI. Alternatively: Tetradecanoyl-[acp] + NADP+ <=> trans-Tetradec-2-enoyl-[acp] + NADPH + H+ (R04967, EC 1.3.1.10). Catalysed by enoyl-[acyl-carrier protein] reductase I: fabI.
Step 25: Tetradecanoyl-[acp] + Malonyl-[acyl-carrier protein] => 3-Oxohexadecanoyl-[acp]. Tetradecanoyl-[acp] + Malonyl-[acyl-carrier protein] <=> 3-Oxohexadecanoyl-[acp] + CO2 + Acyl-carrier protein (R04968, EC 2.3.1.179). Catalysed by 3-oxoacyl-[acyl-carrier-protein] synthase II: fabF.
Step 26: 3-Oxohexadecanoyl-[acp] <=> (3R)-3-Hydroxypalmitoyl-[acyl-carrier protein]. (3R)-3-Hydroxypalmitoyl-[acyl-carrier protein] + NADP+ <=> 3-Oxohexadecanoyl-[acp] + NADPH + H+ (R04543, EC 1.1.1.100). Catalysed by 3-oxoacyl-[acyl-carrier protein] reductase: fabG.
Step 27: (3R)-3-Hydroxypalmitoyl-[acyl-carrier protein] <=> trans-Hexadec-2-enoyl-[acp]. (3R)-3-Hydroxypalmitoyl-[acyl-carrier protein] <=> trans-Hexadec-2-enoyl-[acp] + H2O (R04544, EC 4.2.1.59). Catalysed by 3-hydroxyacyl-[acyl-carrier-protein] dehydratase: fabZ.
Step 28: trans-Hexadec-2-enoyl-[acp] <=> Hexadecanoyl-[acp]. Hexadecanoyl-[acp] + NAD+ <=> trans-Hexadec-2-enoyl-[acp] + NADH + H+ (R04969, EC 1.3.1.9). Catalysed by enoyl-[acyl-carrier protein] reductase I: fabI. Alternatively: Hexadecanoyl-[acp] + NADP+ <=> trans-Hexadec-2-enoyl-[acp] + NADPH + H+ (R04970, EC 1.3.1.10). Catalysed by enoyl-[acyl-carrier protein] reductase I: fabI.

Fatty acid biosynthesis, initiation (module M00082, partly present)
Step 1: Acetyl-CoA <=> Malonyl-CoA. Reaction R00742. No gene is listed for this step.
Step 2: Malonyl-CoA => Malonyl-[acyl-carrier protein]. Malonyl-CoA + Acyl-carrier protein <=> CoA + Malonyl-[acyl-carrier protein] (R01626, EC 2.3.1.39). Catalysed by [acyl-carrier-protein] S-malonyltransferase: fabD (RF_0171).
Step 3: From the substrate of step 1: Acetyl-CoA => Acetyl-[acyl-carrier protein]. Reaction R01624. No gene is listed for this step.
Step 4: Acetyl-[acyl-carrier protein] + Malonyl-[acyl-carrier protein] => Acetoacetyl-[acp]. Reaction R04355 (fabF), as in step 1 of module M00083.
  Alternative to steps 3-4: Acetyl-CoA + Malonyl-[acyl-carrier protein] => Acetoacetyl-[acp]. Acetyl-CoA + Malonyl-[acyl-carrier protein] <=> Acetoacetyl-[acp] + CoA + CO2 (R10707, EC 2.3.1.180). Catalysed by 3-oxoacyl-[acyl-carrier-protein] synthase III: fabH (RF_1235).

Further reactions
  Acyl-[acyl-carrier protein] + Malonyl-[acyl-carrier protein] => 3-Oxoacyl-[acyl-carrier protein]. Acyl-[acyl-carrier protein] + Malonyl-[acyl-carrier protein] <=> 3-Oxoacyl-[acyl-carrier protein] + CO2 + Acyl-carrier protein (R02768, EC 2.3.1.179). Catalysed by 3-oxoacyl-[acyl-carrier-protein] synthase II: fabF.
  3-Oxoacyl-[acyl-carrier protein] <=> (3R)-3-Hydroxyacyl-[acyl-carrier protein]. (3R)-3-Hydroxyacyl-[acyl-carrier protein] + NADP+ <=> 3-Oxoacyl-[acyl-carrier protein] + NADPH + H+ (R02767, EC 1.1.1.100). Catalysed by 3-oxoacyl-[acyl-carrier protein] reductase: fabG.
  (3R)-3-Hydroxyacyl-[acyl-carrier protein] <=> trans-2,3-Dehydroacyl-[acyl-carrier protein]. (3R)-3-Hydroxyacyl-[acyl-carrier protein] <=> trans-2,3-Dehydroacyl-[acyl-carrier protein] + H2O (R10208, EC 4.2.1.59). Catalysed by 3-hydroxyacyl-[acyl-carrier-protein] dehydratase: fabZ.
  trans-2,3-Dehydroacyl-[acyl-carrier protein] <=> Acyl-[acyl-carrier protein]. Acyl-[acyl-carrier protein] + NAD+ <=> trans-2,3-Dehydroacyl-[acyl-carrier protein] + NADH + H+ (R01403, EC 1.3.1.9). Catalysed by enoyl-[acyl-carrier protein] reductase I: fabI.
  trans-2,3-Dehydroacyl-[acyl-carrier protein] <=> Acyl-[acyl-carrier protein]. Acyl-[acyl-carrier protein] + NADP+ <=> trans-2,3-Dehydroacyl-[acyl-carrier protein] + NADPH + H+ (R01404, EC 1.3.1.10). Catalysed by enoyl-[acyl-carrier protein] reductase I: fabI.
  Hexadecanoyl-[acp] + Malonyl-[acyl-carrier protein] => 3-Oxostearoyl-[acp]. Hexadecanoyl-[acp] + Malonyl-[acyl-carrier protein] <=> 3-Oxostearoyl-[acp] + Acyl-carrier protein + CO2 (R07762, EC 2.3.1.179). Catalysed by 3-oxoacyl-[acyl-carrier-protein] synthase II: fabF.
  3-Oxostearoyl-[acp] <=> (3R)-3-Hydroxyoctadecanoyl-[acyl-carrier protein]. 3-Oxostearoyl-[acp] + NADPH + H+ <=> (3R)-3-Hydroxyoctadecanoyl-[acyl-carrier protein] + NADP+ (R07763, EC 1.1.1.100). Catalysed by 3-oxoacyl-[acyl-carrier protein] reductase: fabG.
  (3R)-3-Hydroxyoctadecanoyl-[acyl-carrier protein] <=> (2E)-Octadecenoyl-[acp]. (3R)-3-Hydroxyoctadecanoyl-[acyl-carrier protein] <=> (2E)-Octadecenoyl-[acp] + H2O (R07764, EC 2.3.1.-, 4.2.1.-). Catalysed by 3-hydroxyacyl-[acyl-carrier-protein] dehydratase: fabZ.
  (2E)-Octadecenoyl-[acp] <=> Octadecanoyl-[acyl-carrier protein]. (2E)-Octadecenoyl-[acp] + NADH + H+ <=> Octadecanoyl-[acyl-carrier protein] + NAD+ (R07765, EC 1.3.1.9). Catalysed by enoyl-[acyl-carrier protein] reductase I: fabI.

Other genes on the map
  acpP (RF_1223): Acyl carrier protein [K02078]

Modules complete in this genome
  Fatty acid biosynthesis, elongation (M00083)
